# Pinene, camphor and geraniol degradation - Pseudomonas batumici
KEGG pathway pbam00907
Organism: Pseudomonas batumici (Prokaryotes > Bacteria > other Gammaproteobacteria > Pseudomonas)
Projected from a reference pathway through KEGG orthologs, so not all of it need apply to this organism.
Only part of this genome's gene assignments is listed here.
Class: Metabolism > Metabolism of terpenoids and polyketides

## Reactions
Geraniol => Geranial. Geraniol + NADP+ <=> Geranial + NADPH + H+ (R03581, EC 1.1.1.183). Catalysed by alcohol/geraniol dehydrogenase (NADP+): NUH87_00535.
Geranoyl-CoA => 3-(4-Methylpent-3-en-1-yl)pent-2-enedioyl-CoA. ATP + Geranoyl-CoA + HCO3- <=> ADP + Orthophosphate + 3-(4-Methylpent-3-en-1-yl)pent-2-enedioyl-CoA (R03494, EC 6.4.1.5). Catalysed by geranyl-CoA carboxylase beta subunit: atuC (NUH87_27235).
3-Hydroxy-3-(4-methylpent-3-en-1-yl)glutaryl-CoA => 7-Methyl-3-oxo-6-octenoyl-CoA. 3-Hydroxy-3-(4-methylpent-3-en-1-yl)glutaryl-CoA <=> 7-Methyl-3-oxo-6-octenoyl-CoA + Acetate (R08090, EC 4.1.3.4). Catalysed by hydroxymethylglutaryl-CoA lyase: NUH87_04100.
(2E)-5-Methylhexa-2,4-dienoyl-CoA => 3-Hydroxy-5-methylhex-4-enoyl-CoA. (2E)-5-Methylhexa-2,4-dienoyl-CoA + H2O <=> 3-Hydroxy-5-methylhex-4-enoyl-CoA (R08093, EC 4.2.1.17). Catalysed by 3-hydroxyacyl-CoA dehydrogenase / enoyl-CoA hydratase / 3-hydroxybutyryl-CoA epimerase / enoyl-CoA isomerase: fadB (NUH87_08555).
3-Hydroxy-5-methylhex-4-enoyl-CoA => 5-Methyl-3-oxo-4-hexenoyl-CoA. 3-Hydroxy-5-methylhex-4-enoyl-CoA + NAD+ <=> 5-Methyl-3-oxo-4-hexenoyl-CoA + NADH + H+ (R08094, EC 1.1.1.35). Catalysed by 3-hydroxyacyl-CoA dehydrogenase / enoyl-CoA hydratase / 3-hydroxybutyryl-CoA epimerase / enoyl-CoA isomerase: fadB.
cis-2-Methyl-5-isopropylhexa-2,5-dienoyl-CoA => 3-Hydroxy-2,6-dimethyl-5-methylene-heptanoyl-CoA. cis-2-Methyl-5-isopropylhexa-2,5-dienoyl-CoA + H2O <=> 3-Hydroxy-2,6-dimethyl-5-methylene-heptanoyl-CoA (R06411, EC 4.2.1.17). Catalysed by 3-hydroxyacyl-CoA dehydrogenase / enoyl-CoA hydratase / 3-hydroxybutyryl-CoA epimerase / enoyl-CoA isomerase: fadB.
trans-2-Methyl-5-isopropylhexa-2,5-dienoyl-CoA => 3-Hydroxy-2,6-dimethyl-5-methylene-heptanoyl-CoA. trans-2-Methyl-5-isopropylhexa-2,5-dienoyl-CoA + H2O <=> 3-Hydroxy-2,6-dimethyl-5-methylene-heptanoyl-CoA (R06412, EC 4.2.1.17). Catalysed by 3-hydroxyacyl-CoA dehydrogenase / enoyl-CoA hydratase / 3-hydroxybutyryl-CoA epimerase / enoyl-CoA isomerase: fadB.
Nerol => cis-Citral. Nerol + NADP+ <=> cis-Citral + NADPH + H+ (R08083, EC 1.1.1.183). Catalysed by alcohol/geraniol dehydrogenase (NADP+): NUH87_00535.
Citronellyl-CoA => Geranoyl-CoA. Citronellyl-CoA + Acceptor <=> Geranoyl-CoA + Reduced acceptor (R08089, EC 1.3.99.-). Catalysed by citronellyl-CoA dehydrogenase: atuD (NUH87_27230).
